Reactions with no subsystem in unclassified Muribaculaceae (metagenomic species pangenome msp_1130) (part 1 of 2)
Subsystem of Gut microbiome atlas model msp_1130, a genome-scale metabolic model of unclassified Muribaculaceae (metagenomic species pangenome msp_1130). It holds 444 reactions.

reaction | equation | compartment | EC | gene rule | PMID
CoA:NAD+ oxidoreductase | NADH + H+ + CoA-disulfide → NAD + 2 CoA | cytosol | 1.8.1.14 | - | -
glutathione:NAD+ oxidoreductase | NADH + H+ + Oxidized glutathione → NAD + 2 GSH | cytosol | 1.8.1.7 | - | -
Biomass_Bacteria | 54.613 H2O + 59.98 ATP + 0.001787 NAD + 4.5e-05 NADH + 0.000335 NADPH + 0.000112 NADP + 0.000168 CoA + 0.01128 NH3 + 0.000223 FAD + 0.000223 Pyridoxal phosphate + 0.000223 S-Adenosyl-L-methionine + 0.000279 Acetyl-CoA + 0.2557 L-Glutamate + 0.000223 Heme + 0.003008 Mn2+ + 0.5953 Glycine + 0.003008 Zn2+ + 0.4991 L-Alanine + 0.2091 GTP + 0.3334 L-Lysine + 0.2342 L-Aspartate + 0.000223 GSH + 0.00376 Sulfate + 0.2874 L-Arginine + 0.1298 CTP + 0.2557 L-Glutamine + 0.2097 L-Serine + 0.000223 TPP + 0.003008 Cu2+ + 0.1493 L-Methionine + 0.1401 UTP + 0.004512 Ca2+ + 0.05523 L-Tryptophan + 0.18 L-Phenylalanine + 0.134 L-Tyrosine + 3.1e-05 Malonyl-CoA + 9.8e-05 Succinyl-CoA + 0.08899 L-Cysteine + 0.000223 Tetrahydrofolate + 0.004512 Cl- + 0.4378 L-Leucine + 0.02481 dATP + 0.03327 Putrescine + 0.0921 L-Histidine + 0.000223 5-10-Methylenetetrahydrofolate + 0.2148 L-Proline + 0.2342 L-Asparagine + 0.003008 Co2+ + 0.4119 L-Valine + 0.2465 L-Threonine + 0.000223 10-Formyltetrahydrofolate + 0.000223 Chorismate + 0.000223 Riboflavin + 0.02561 dGTP + 0.007519 Mg + 0.006744 Spermidine + 0.2823 L-Isoleucine + 0.000223 5-Methyltetrahydrofolate + 0.02561 dCTP + 0.02481 TTP + 0.000223 Siroheme + 5.5e-05 Bactoprenyl diphosphate + 0.006767 Fe2+ + 0.006767 fe3 + 0.001345 two linked disacharide tripeptide murein units (uncrosslinked, middle of chain) + 0.000605 two disacharide linked murein units, tripeptide crosslinked tetrapeptide (A2pm->D-ala) (middle of chain) + 0.005381 two linked disacharide tetrapeptide murein units (uncrosslinked, middle of chain) + 0.005448 two disacharide linked murein units, tetrapeptide corsslinked tetrapeptide (A2pm->D-ala) (middle of chain) + 0.000673 three disacharide linked murein units (tetrapeptide crosslinked tetrapeptide (A2pm->D-ala) & tetrapeptide corsslinked tetrapeptide (A2pm->D-ala)) (middle of chain) → 59.81 ADP + 58.8062 Phosphate + 0.7498 PPi + 59.81 H+ + Biomass | cytosol | - | - | -
Triphosphate phosphohydrolase | Phosphate + PPi → H2O + Triphosphate | cytosol | 3.6.1.25, 3.6.1.1 | - | -
adenylate kinase (Inorganic triphosphate) | AMP + H+ + Triphosphate ⇌ ADP + PPi | cytosol | 2.7.4.3 | - | -
Adenosine 3',5'-bisphosphate 3'(2')-phosphohydrolase | H2O + Adenosine 3-5-bisphosphate → Phosphate + AMP + H+ | cytosol | 3.1.3.7 | - | -
Acetyl-CoA:glycine C-acetyltransferase | CoA + 2-Amino-acetoacetate → Acetyl-CoA + Glycine | cytosol | 2.3.1.29 | - | -
Acetyl-CoA:maltose O-acetyltransferase | Acetyl-CoA + Maltose → CoA + Acetyl-maltose | cytosol | 2.3.1.79 | - | -
Acetyl-CoA:kanamycin-B N6'-acetyltransferase | Acetyl-CoA + Bekanamycin → CoA + H+ + N6'-Acetylkanamycin-B | cytosol | 2.3.1.82 | - | -
Acetyl-CoA:chloramphenicol O3-acetyltransferase | Acetyl-CoA + Chloramphenicol → CoA + Chloramphenicol 3-acetate | cytosol | 2.3.1.28 | - | -
Acyl-CoA:beta-D-galactoside 6-acetyltransferase | Acetyl-CoA + beta-D-Galactoside → CoA + 6-Acetyl-beta-D-galactoside | cytosol | 2.3.1.18 | - | -
Acetyl-CoA:heparan-alpha-D-glucosaminide N-acetyltransferase | Acetyl-CoA + Heparan sulfate alpha-D-glucosaminide ⇌ CoA + Heparan sulfate N-acetyl-alpha-D-glucosaminide | cytosol | 2.3.1.78 | - | -
D-glucose O-acetyltransferase | Acetyl-CoA + D-Glucose → CoA + 6-Acetyl-D-glucose | cytosol | 2.3.1.79 | - | -
acetyl-CoA:phosphinothricin N-acetyltransferase | Acetyl-CoA + Phosphinothricin ⇌ CoA + N-Acetylphinothricin | cytosol | 2.3.1.183 | - | -
Glycodeoxycholate amidohydrolase | H2O + Glycodeoxycholate ⇌ Glycine + Deoxycholate | cytosol | 3.5.1.24 | - | -
aminopeptidase (pro-gly) | H2O + L-Prolinylglycine ⇌ Glycine + L-Proline | cytosol | 3.4.11.2 | - | -
thiazole phosphate synthesis (xylulose 5-phosphate), yeast-specific | Glycine + H+ + L-Cysteine + D-Xylulose5-phosphate + O-Acetyl-L-homoserine → 3 H2O + CO2 + NH3 + Pyruvate + Acetate + GABA + 4-Methyl-5--2-phosphoethyl-thiazole | cytosol | - | - | -
Cystathionine L-homocysteine-lyase (deaminating) | H2O + Cystathionine ⇌ NH3 + Pyruvate + Homocysteine | cytosol | 4.4.1.8 | - | -
2-Acetolactate pyruvate-lyase (carboxylating) | TPP + ALCTT ⇌ Pyruvate + 2-Hydroxyethyl-ThPP | cytosol | 2.2.1.6 | - | -
rxn05938 | CoA + Pyruvate + Oxidizedferredoxin → CO2 + Acetyl-CoA + H+ + Reducedferredoxin | cytosol | 1.2.7.1 | - | -
L-Glutamate:ferredoxin oxidoreductase (transaminating) | 2 L-Glutamate + Oxidizedferredoxin ⇌ 2-Oxoglutarate + L-Glutamine + 2 H+ + Reducedferredoxin | cytosol | 1.4.7.1 | - | -
4-Hydroxy-L-glutamate:2-oxoglutarate aminotransferase | 2-Oxoglutarate + 4-Hydroxy-L-glutamate ⇌ L-Glutamate + 4-Hydroxy-2-oxoglutarate | cytosol | 2.6.1.23, 2.6.1.1 | - | -
10-Formyltetrahydrofolate:L-glutamate ligase (ADP-forming) | ATP + L-Glutamate + 10-Formyltetrahydrofolate → ADP + Phosphate + H+ + 10-Formyl-THF-L-glutamate | cytosol | 6.3.2.12, 6.3.2.17 | - | -
10-Formyltetrahydrofolyl L-glutamate:L-glutamate gamma-ligase | ATP + L-Glutamate + 10-Formyl-THF-L-glutamate → ADP + Phosphate + H+ + 10-Formyl-THF-polyglutamate | cytosol | 6.3.2.17 | - | -
2-oxoglutarate synthase (rev) | CO2 + H+ + Succinyl-CoA + Reducedferredoxin ⇌ CoA + 2-Oxoglutarate + Oxidizedferredoxin | cytosol | 1.2.7.3 | - | -
rxn11732 | NADH + 2-Oxoglutarate + H+ → NAD + 2-Hydroxyglutarate | cytosol | 1.1.1.95 | - | -
Ferredoxin:NADP+ oxidoreductase | NADP + H+ + Reducedferredoxin ⇌ NADPH + Oxidizedferredoxin | cytosol | 1.18.1.2 | - | -
2-oxobutanoate:ferredoxin 2-oxidoreductase (CoA-propionylating) | CoA + 2-Oxobutyrate + Oxidizedferredoxin ⇌ CO2 + H+ + Propionyl-CoA + Reducedferredoxin | cytosol | 1.2.7.1, 1.2.7.2 | - | -
3-(indol-3-yl)pyruvate:ferredoxin oxidoreductase | CO2 + H+ + S-2-(Indol-3-yl)acetyl-CoA + Reducedferredoxin → CoA + Indolepyruvate + Oxidizedferredoxin | cytosol | 1.2.7.8 | - | -
PDH2 | CoA + Pyruvate + FMN + H+ → CO2 + Acetyl-CoA + FMNH2 | cytosol | 1.2.7.1 | - | -
TMDSf | 5-10-Methylenetetrahydrofolate + dUMP + FMNH2 ⇌ FMN + Tetrahydrofolate + dTMP | cytosol | 2.1.1.45 | - | -
5,6,7,8-Tetrahydrofolate:NAD+ oxidoreductase | NAD + Tetrahydrofolate → NADH + 3 H+ + Folate | cytosol | 1.5.1.3 | - | -
5,6,7,8-Tetrahydrofolate:NADP+ oxidoreductase | NADP + Tetrahydrofolate → NADPH + 3 H+ + Folate | cytosol | 1.5.1.3 | - | -
rxn90004 | Pyruvate + dCTP ⇌ Phosphoenolpyruvate + dCDP | cytosol | 2.7.1.40 | - | -
CTP:pyruvate O2-phosphotransferase | Phosphoenolpyruvate + CDP → Pyruvate + CTP | cytosol | 2.7.1.40 | - | -
rxn90005 | Pyruvate + TTP ⇌ Phosphoenolpyruvate + dTDP | cytosol | 2.7.1.40 | - | -
UTP:pyruvate O2-phosphotransferase | UDP + Phosphoenolpyruvate → Pyruvate + UTP | cytosol | 2.7.1.40 | - | -
UTP:D-fructose-6-phosphate 1-phosphotransferase | UTP + D-fructose-6-phosphate → UDP + D-fructose-1,6-bisphosphate | cytosol | 2.7.1.11 | - | -
UTP:Sedoheptulose 7-phosphate 1-phosphotransferase | UTP + Sedoheptulose7-phosphate → UDP + Sedoheptulose 1,7-bisphosphate | cytosol | 2.7.1.11 | - | -
UDP-N-acetylglucosamine diphosphorylase | UTP + N-Acetyl-D-glucosamine1-phosphate ⇌ PPi + UDP-N-acetyl-D-galactosamine | cytosol | 2.7.7.23 | - | -
UDP-N-acetyl-D-galactosamine pyrophosphohydrolase (periplasm) | H2O + UDP-N-acetyl-D-galactosamine → UMP + N-Acetyl-D-galactosamine 1-phosphate | cytosol | 3.6.1.45 | - | -
N-acetyl-D-galactosamine 1-phosphatase (periplasm) | H2O + N-Acetyl-D-galactosamine 1-phosphate → Phosphate + H+ + N-Acetyl-D-chondrosamine | cytosol | 3.1.3.10 | - | -
ITP:pyruvate O2-phosphotransferase | Phosphoenolpyruvate + IDP → Pyruvate + ITP | cytosol | 2.7.1.40 | - | -
ITP:D-fructose-6-phosphate 1-phosphotransferase | ITP + D-fructose-6-phosphate → IDP + D-fructose-1,6-bisphosphate | cytosol | 2.7.1.11 | - | -
adentylate kinase (ITP) | AMP + ITP ⇌ ADP + IDP | cytosol | 2.7.4.3 | - | -
ITP:Sedoheptulose 7-phosphate 1-phosphotransferase | ITP + Sedoheptulose7-phosphate → IDP + Sedoheptulose 1,7-bisphosphate | cytosol | 2.7.1.11 | - | -
CTP:D-fructose-6-phosphate 1-phosphotransferase | CTP + D-fructose-6-phosphate → CDP + D-fructose-1,6-bisphosphate | cytosol | 2.7.1.11 | - | -
CTP:Sedoheptulose 7-phosphate 1-phosphotransferase | CTP + Sedoheptulose7-phosphate → CDP + Sedoheptulose 1,7-bisphosphate | cytosol | 2.7.1.11 | - | -
CTP:N-acylneuraminate cytidylyltransferase | CTP + N-Acylneuraminate → PPi + CMP-N-acylneuraminate | cytosol | 2.7.7.43 | - | -
CDP-diacylglycerol synthetase (n-C12:0) | CTP + 1,2-didodecanoyl-sn-glycerol 3-phosphate ⇌ PPi + CDP-1,2-didodecanoylglycerol | cytosol | 2.7.7.41 | - | -
Phosphatidylserine syntase (n-C12:0) | L-Serine + CDP-1,2-didodecanoylglycerol → CMP + H+ + phosphatidylserine didodecanoyl | cytosol | 2.7.8.8 | - | -
Phosphatidylserine decarboxylase (n-C12:0) | 2 H+ + phosphatidylserine didodecanoyl ⇌ CO2 + phosphatidylethanolamine didodecanoyl | cytosol | 4.1.1.65 | - | -
Phospholipase A1 (phosphatidylethanolamine, n-C12:0) (periplasm) | H2O + phosphatidylethanolamine didodecanoyl → H+ + ddca + 2-Acyl-sn-glycero-3-phosphoethanolamine dodecanoyl | cytosol | 3.1.1.32 | - | -
fatty-acid-CoA ligase (dodecanoate transport via vectoral Co-A coupling) | ATP + CoA + H+ + ddca → PPi + AMP + Lauroyl-CoA | cytosol | 6.2.1.3 | - | -
Lysophospholipase L2 (2-acylglycerophosphoethanolamine, n-C12:0) | H2O + 2-Acyl-sn-glycero-3-phosphoethanolamine dodecanoyl → H+ + Glycerophosphoethanolamine + ddca | cytosol | 3.1.1.5 | - | -
Phospholipase A2 (phosphatidylethanolamine, n-C12:0) (periplasm) | H2O + phosphatidylethanolamine didodecanoyl → H+ + ddca + 1-Acyl-sn-glycero-3-phosphoethanolamine dodecanoyl | cytosol | 3.1.1.4 | - | -
Lysophospholipase L1 (2-acylglycerophosphoethanolamine, n-C12:0) (periplasm) | H2O + 1-Acyl-sn-glycero-3-phosphoethanolamine dodecanoyl → H+ + Glycerophosphoethanolamine + ddca | cytosol | 3.1.1.5 | - | -
CDP-diacylglycerol synthetase (n-C14:0) | CTP + 1,2-ditetradecanoyl-sn-glycerol 3-phosphate ⇌ PPi + CDP-1,2-ditetradecanoylglycerol | cytosol | 2.7.7.41 | - | -
Phosphatidylserine syntase (n-C14:0) | L-Serine + CDP-1,2-ditetradecanoylglycerol → CMP + H+ + phosphatidylserine ditetradecanoyl | cytosol | 2.7.8.8 | - | -
Phosphatidylserine decarboxylase (n-C14:0) | 2 H+ + phosphatidylserine ditetradecanoyl ⇌ CO2 + phosphatidylethanolamine ditetradecanoyl | cytosol | 4.1.1.65 | - | -
Phospholipase A1 (phosphatidylethanolamine, n-C14:0) (periplasm) | H2O + phosphatidylethanolamine ditetradecanoyl → H+ + Myristic acid + 2-Acyl-sn-glycero-3-phosphoethanolamine tetradecanoyl | cytosol | 3.1.1.32 | - | -
Lysophospholipase L2 (2-acylglycerophosphoethanolamine, n-C14:0) | H2O + 2-Acyl-sn-glycero-3-phosphoethanolamine tetradecanoyl → H+ + Glycerophosphoethanolamine + Myristic acid | cytosol | 3.1.1.5 | - | -
Phospholipase A2 (phosphatidylethanolamine, n-C14:0) (periplasm) | H2O + phosphatidylethanolamine ditetradecanoyl → H+ + Myristic acid + 1-Acyl-sn-glycero-3-phosphoethanolamine tetradecanoyl | cytosol | 3.1.1.4 | - | -
Lysophospholipase L1 (2-acylglycerophosphoethanolamine, n-C14:0) (periplasm) | H2O + 1-Acyl-sn-glycero-3-phosphoethanolamine tetradecanoyl → H+ + Glycerophosphoethanolamine + Myristic acid | cytosol | 3.1.1.5 | - | -
CDP-diacylglycerol synthetase (n-C14:1) | CTP + 1,2-ditetradec-7-enoyl-sn-glycerol 3-phosphate ⇌ PPi + CDP-1,2-ditetradec-7-enoylglycerol | cytosol | 2.7.7.41 | - | -
Phosphatidylserine syntase (n-C14:1) | L-Serine + CDP-1,2-ditetradec-7-enoylglycerol → CMP + H+ + phosphatidylserine ditetradec-7-enoyl | cytosol | 2.7.8.8 | - | -
Phosphatidylserine decarboxylase (n-C14:1) | 2 H+ + phosphatidylserine ditetradec-7-enoyl ⇌ CO2 + phosphatidylethanolamine ditetradec-7-enoyl | cytosol | 4.1.1.65 | - | -
Phospholipase A1 (phosphatidylethanolamine, n-C14:1) (periplasm) | H2O + phosphatidylethanolamine ditetradec-7-enoyl → H+ + tetradecenoate + 2-Acyl-sn-glycero-3-phosphoethanolamine tetradec-7-enoyl | cytosol | 3.1.1.32 | - | -
fatty-acid-CoA ligase (tetradecenoate transport via vectoral Co-A coupling) | ATP + CoA + H+ + tetradecenoate → PPi + AMP + Tetradecenoyl-CoA | cytosol | 6.2.1.3 | - | -
Lysophospholipase L2 (2-acylglycerophosphoethanolamine, n-C14:1) | H2O + 2-Acyl-sn-glycero-3-phosphoethanolamine tetradec-7-enoyl → H+ + Glycerophosphoethanolamine + tetradecenoate | cytosol | 3.1.1.5 | - | -
Phospholipase A2 (phosphatidylethanolamine, n-C14:1) (periplasm) | H2O + phosphatidylethanolamine ditetradec-7-enoyl → H+ + tetradecenoate + 1-Acyl-sn-glycero-3-phosphoethanolamine tetradec-7-enoyl | cytosol | 3.1.1.4 | - | -
Lysophospholipase L1 (2-acylglycerophosphoethanolamine, n-C14:1) (periplasm) | H2O + 1-Acyl-sn-glycero-3-phosphoethanolamine tetradec-7-enoyl → H+ + Glycerophosphoethanolamine + tetradecenoate | cytosol | 3.1.1.5 | - | -
CDP-diacylglycerol synthetase (n-C16:0) | CTP + 1,2-dihexadecanoyl-sn-glycerol 3-phosphate ⇌ PPi + CDP-1,2-dihexadecanoylglycerol | cytosol | 2.7.7.41 | - | -
Phosphatidylserine syntase (n-C16:0) | L-Serine + CDP-1,2-dihexadecanoylglycerol → CMP + H+ + phosphatidylserine dihexadecanoyl | cytosol | 2.7.8.8 | - | -
Phosphatidylserine decarboxylase (n-C16:0) | 2 H+ + phosphatidylserine dihexadecanoyl ⇌ CO2 + phosphatidylethanolamine dihexadecanoyl | cytosol | 4.1.1.65 | - | -
Phospholipase A1 (phosphatidylethanolamine, n-C16:0) (periplasm) | H2O + phosphatidylethanolamine dihexadecanoyl → H+ + Palmitate + 2-Acyl-sn-glycero-3-phosphoethanolamine (n-C16:0) | cytosol | 3.1.1.32 | - | -
Lysophospholipase L2 (2-acylglycerophosphoethanolamine, n-C16:0) | H2O + 2-Acyl-sn-glycero-3-phosphoethanolamine (n-C16:0) → H+ + Palmitate + Glycerophosphoethanolamine | cytosol | 3.1.1.5 | - | -
Phospholipase A2 (phosphatidylethanolamine, n-C16:0) (periplasm) | H2O + phosphatidylethanolamine dihexadecanoyl → H+ + Palmitate + 1-Acyl-sn-glycero-3-phosphoethanolamine hexadecanoyl | cytosol | 3.1.1.4 | - | -
Lysophospholipase L1 (2-acylglycerophosphoethanolamine, n-C16:0) (periplasm) | H2O + 1-Acyl-sn-glycero-3-phosphoethanolamine hexadecanoyl → H+ + Palmitate + Glycerophosphoethanolamine | cytosol | 3.1.1.5 | - | -
CDP-diacylglycerol synthetase (n-C16:1) | CTP + 1,2-dihexadec-9-enoyl-sn-glycerol 3-phosphate ⇌ PPi + CDP-1,2-dihexadec-9-enoylglycerol | cytosol | 2.7.7.41 | - | -
Phosphatidylserine syntase (n-C16:1) | L-Serine + CDP-1,2-dihexadec-9-enoylglycerol → CMP + H+ + phosphatidylserine dihexadec-9-enoyl | cytosol | 2.7.8.8 | - | -
Phosphatidylserine decarboxylase (n-C16:1) | 2 H+ + phosphatidylserine dihexadec-9-enoyl ⇌ CO2 + phosphatidylethanolamine dihexadec-9enoyl | cytosol | 4.1.1.65 | - | -
cyclopropane fatty acid synthase (Phosphatidylethanolamine, n-C16:0) | 2 S-Adenosyl-L-methionine + phosphatidylethanolamine dihexadec-9enoyl → 2 S-Adenosyl-homocysteine + 3 H+ + cyclopropane phosphatidylethanolamine dihexadec-9,10-cyclo-anoyl | cytosol | 2.1.1.79 | - | -
S-adenosyl-L-methionine:arsenite As-methyltransferase | S-Adenosyl-L-methionine + Arsenite ⇌ S-Adenosyl-homocysteine + 2 H+ + Methylarsonate | cytosol | 2.1.1.137 | - | -
uroporphyrinogen methyltransferase | 2 S-Adenosyl-L-methionine + UroporphyrinogenIII ⇌ 2 S-Adenosyl-homocysteine + 4 H+ + Sirohydrochlorin | cytosol | 2.1.1.107 | - | -
sirohydrochlorin ferrochelatase | Fe2+ + Sirohydrochlorin ⇌ 2 H+ + Siroheme | cytosol | - | - | -
Phospholipase A1 (phosphatidylethanolamine, n-C16:1) (periplasm) | H2O + phosphatidylethanolamine dihexadec-9enoyl → H+ + hexadecenoate + 2-Acyl-sn-glycero-3-phosphoethanolamine hexadec-9-enoyl | cytosol | 3.1.1.32 | - | -
fatty-acid-CoA ligase (hexadecenoate transport via vectoral Co-A coupling) | ATP + CoA + H+ + hexadecenoate → PPi + AMP + Hexadecenoyl-CoA | cytosol | 6.2.1.3 | - | -
Lysophospholipase L2 (2-acylglycerophosphoethanolamine, n-C16:1) | H2O + 2-Acyl-sn-glycero-3-phosphoethanolamine hexadec-9-enoyl → H+ + Glycerophosphoethanolamine + hexadecenoate | cytosol | 3.1.1.5 | - | -
Phospholipase A2 (phosphatidylethanolamine, n-C16:1) (periplasm) | H2O + phosphatidylethanolamine dihexadec-9enoyl → H+ + hexadecenoate + 1-Acyl-sn-glycero-3-phosphoethanolamine hexadec-9-enoyl | cytosol | 3.1.1.4 | - | -
Lysophospholipase L1 (2-acylglycerophosphoethanolamine, n-C16:1) (periplasm) | H2O + 1-Acyl-sn-glycero-3-phosphoethanolamine hexadec-9-enoyl → H+ + Glycerophosphoethanolamine + hexadecenoate | cytosol | 3.1.1.5 | - | -
CDP-diacylglycerol synthetase (n-C18:0) | CTP + 1,2-dioctadecanoyl-sn-glycerol 3-phosphate ⇌ PPi + CDP-1,2-dioctadecanoylglycerol | cytosol | 2.7.7.41 | - | -
Phosphatidylserine syntase (n-C18:0) | L-Serine + CDP-1,2-dioctadecanoylglycerol → CMP + H+ + phosphatidylserine dioctadecanoyl | cytosol | 2.7.8.8 | - | -
Phosphatidylserine decarboxylase (n-C18:0) | 2 H+ + phosphatidylserine dioctadecanoyl ⇌ CO2 + phosphatidylethanolamine dioctadecanoyl | cytosol | 4.1.1.65 | - | -
Phospholipase A1 (phosphatidylethanolamine, n-C18:0) (periplasm) | H2O + phosphatidylethanolamine dioctadecanoyl → H+ + ocdca + 2-Acyl-sn-glycero-3-phosphoethanolamine (n-C18:0) | cytosol | 3.1.1.32 | - | -
fatty-acid-CoA ligase (octadecanoate transport via vectoral Co-A coupling) | ATP + CoA + H+ + ocdca → PPi + AMP + strcoa | cytosol | 6.2.1.3 | - | -
stearoyl-1-acylglycerol-3-phosphate O-acyltransferase | strcoa + 1-octadecanoyl-sn-glycerol 3-phosphate → CoA + 1,2-dioctadecanoyl-sn-glycerol 3-phosphate | cytosol | 2.3.1.51 | - | -
Phospholipase A1 (phosphatidate, n-C18:0) (periplasm) | H2O + 1,2-dioctadecanoyl-sn-glycerol 3-phosphate → H+ + ocdca + 2-octadecanoyl-sn-glycerol 3-phosphate | cytosol | 3.1.1.32 | - | -
Phospholipase A2 (phosphatidylethanolamine, n-C18:0) (periplasm) | H2O + phosphatidylethanolamine dioctadecanoyl ⇌ 3 H+ + ocdca + L-2-Lysophosphatidylethanolamine | cytosol | 3.1.1.4 | - | -
Lysophospholipase L1 (2-acylglycerophosphoethanolamine, n-C18:0) (periplasm) | H2O + H+ + L-2-Lysophosphatidylethanolamine → Glycerophosphoethanolamine + ocdca | cytosol | 3.1.1.5 | - | -
Lysophospholipase L1 (2-acylglycerophosphoethanolamine, n-C18:1) (periplasm) | H2O + L-2-Lysophosphatidylethanolamine → H+ + Glycerophosphoethanolamine + octadecenoate | cytosol | 3.1.1.5 | - | -
fatty-acid-CoA ligase (octadecenoate transport via vectoral Co-A coupling) | ATP + CoA + H+ + octadecenoate → PPi + AMP + Octadecenoyl-CoA | cytosol | 6.2.1.3 | - | -
Lysophospholipase L2 (2-acylglycerophosphotidate, n-C18:0) | H2O + 2-octadecanoyl-sn-glycerol 3-phosphate → H+ + Glycerol-3-phosphate + ocdca | cytosol | 3.1.1.5 | - | -
Phospholipase A2 (phosphatidate, n-C18:0) (periplasm) | H2O + 1,2-dioctadecanoyl-sn-glycerol 3-phosphate → H+ + ocdca + 1-octadecanoyl-sn-glycerol 3-phosphate | cytosol | 3.1.1.4 | - | -
1-octadecanoyl-sn-glycerol 3-phosphate O-acyltransferase (n-C18:0) | Octadecanoyl-ACP + 1-octadecanoyl-sn-glycerol 3-phosphate → ACP + 1,2-dioctadecanoyl-sn-glycerol 3-phosphate | cytosol | 2.3.1.51 | - | -
1-tetradec-7-enoyl-sn-glycerol 3-phosphate O-acyltransferase (n-C14:1) | Tetradecenoyl-ACP + 1-tetradec-7-enoyl-sn-glycerol 3-phosphate ⇌ ACP + 1,2-ditetradec-7-enoyl-sn-glycerol 3-phosphate | cytosol | 2.3.1.51 | - | -
1-octadec-7-enoyl-sn-glycerol 3-phosphate O-acyltransferase (n-C18:1) | Octadecenoyl-ACP + 1-octadec-11-enoyl-sn-glycerol 3-phosphate ⇌ ACP + 1,2-dioctadec-11-enoyl-sn-glycerol 3-phosphate | cytosol | 2.3.1.51 | - | -
CDP-diacylglycerol synthetase (n-C18:1) | CTP + 1,2-dioctadec-11-enoyl-sn-glycerol 3-phosphate ⇌ PPi + CDP-1,2-dioctadec-11-enoylglycerol | cytosol | 2.7.7.41 | - | -
Phosphatidylserine syntase (n-C18:1) | L-Serine + CDP-1,2-dioctadec-11-enoylglycerol → CMP + H+ + phosphatidylserine dioctadec-11-enoyl | cytosol | 2.7.8.8 | - | -
Phosphatidylserine decarboxylase (n-C18:1) | 2 H+ + phosphatidylserine dioctadec-11-enoyl ⇌ CO2 + phosphatidylethanolamine dioctadec-11-enoyl | cytosol | 4.1.1.65 | - | -
cyclopropane fatty acid synthase (Phosphatidylethanolamine, n-C18:0) | 2 S-Adenosyl-L-methionine + phosphatidylethanolamine dioctadec-11-enoyl → 2 S-Adenosyl-homocysteine + 3 H+ + cyclopropane phosphatidylethanolamine dioctadec-11,12-cyclo-anoyl | cytosol | 2.1.1.79 | - | -
Phospholipase A1 (phosphatidylethanolamine, n-C18:1) (periplasm) | H2O + phosphatidylethanolamine dioctadec-11-enoyl → H+ + octadecenoate + 2-Acyl-sn-glycero-3-phosphoethanolamine octadec-11-enoyl | cytosol | 3.1.1.32 | - | -
Lysophospholipase L2 (2-acylglycerophosphoethanolamine, n-C18:1) | H2O + 2-Acyl-sn-glycero-3-phosphoethanolamine octadec-11-enoyl → H+ + Glycerophosphoethanolamine + octadecenoate | cytosol | 3.1.1.5 | - | -
Phospholipase A2 (phosphatidylethanolamine, n-C18:1) (periplasm) | H2O + phosphatidylethanolamine dioctadec-11-enoyl → H+ + L-2-Lysophosphatidylethanolamine + octadecenoate | cytosol | 3.1.1.4 | - | -
Phospholipase A1 (phosphatidate, n-C18:1) (periplasm) | H2O + 1,2-dioctadec-11-enoyl-sn-glycerol 3-phosphate → H+ + octadecenoate + 2-octadec-11-enoyl-sn-glycerol 3-phosphate | cytosol | 3.1.1.32 | - | -
Lysophospholipase L2 (2-acylglycerophosphotidate, n-C18:1) | H2O + 2-octadec-11-enoyl-sn-glycerol 3-phosphate → H+ + Glycerol-3-phosphate + octadecenoate | cytosol | 3.1.1.5 | - | -
Phospholipase A2 (phosphatidate, n-C18:1) (periplasm) | H2O + 1,2-dioctadec-11-enoyl-sn-glycerol 3-phosphate → H+ + octadecenoate + 1-octadec-11-enoyl-sn-glycerol 3-phosphate | cytosol | 3.1.1.4 | - | -
Lysophospholipase L1 (2-acylglycerophosphotidate, n-C18:1) (periplasm) | H2O + 1-octadec-11-enoyl-sn-glycerol 3-phosphate → H+ + Glycerol-3-phosphate + octadecenoate | cytosol | 3.1.1.5 | - | -
Phospholipase A1 (phosphatidate, n-C14:1) (periplasm) | H2O + 1,2-ditetradec-7-enoyl-sn-glycerol 3-phosphate → H+ + tetradecenoate + 2-tetradec-7-enoyl-sn-glycerol 3-phosphate | cytosol | 3.1.1.32 | - | -
Lysophospholipase L2 (2-acylglycerophosphotidate, n-C14:1) | H2O + 2-tetradec-7-enoyl-sn-glycerol 3-phosphate → H+ + Glycerol-3-phosphate + tetradecenoate | cytosol | 3.1.1.5 | - | -
Phospholipase A2 (phosphatidate, n-C14:1) (periplasm) | H2O + 1,2-ditetradec-7-enoyl-sn-glycerol 3-phosphate → H+ + tetradecenoate + 1-tetradec-7-enoyl-sn-glycerol 3-phosphate | cytosol | 3.1.1.4 | - | -
Lysophospholipase L1 (2-acylglycerophosphotidate, n-C14:1) (periplasm) | H2O + 1-tetradec-7-enoyl-sn-glycerol 3-phosphate → H+ + Glycerol-3-phosphate + tetradecenoate | cytosol | 3.1.1.5 | - | -
Lysophospholipase L1 (2-acylglycerophosphotidate, n-C18:0) (periplasm) | H2O + 1-octadecanoyl-sn-glycerol 3-phosphate → H+ + Glycerol-3-phosphate + ocdca | cytosol | 3.1.1.5 | - | -
Lysophospholipase L2 (2-acylglycerophosphoethanolamine, n-C18:0) | H2O + 2-Acyl-sn-glycero-3-phosphoethanolamine (n-C18:0) → H+ + Glycerophosphoethanolamine + ocdca | cytosol | 3.1.1.5 | - | -
ribonucleoside-triphosphate reductase (CTP) (flavodoxin) | CTP + flavodoxin (reduced) ⇌ H2O + dCTP + flavodoxin (oxidized) | cytosol | - | - | -
flavodoxin reductase (NADPH) | NADPH + H+ + flavodoxin (oxidized) ⇌ NADP + flavodoxin (reduced) | cytosol | 1.18.1.2 | - | -
ribonucleoside-triphosphate reductase (ATP) (flavodoxin) | ATP + flavodoxin (reduced) ⇌ H2O + dATP + flavodoxin (oxidized) | cytosol | - | - | -
rxn90003 | H+ + dATP + 3-Phosphoglycerate ⇌ dADP + 1,3-Bisphospho-D-glycerate | cytosol | 2.7.2.3 | - | -
rxn90002 | H+ + 3-Phosphoglycerate + dGTP ⇌ 1,3-Bisphospho-D-glycerate + dGDP | cytosol | 2.7.2.3 | - | -
phosphopantothenate-cysteine ligase | CTP + L-Cysteine + 4-phosphopantothenate → Phosphate + H+ + CDP + (R)-4'-Phosphopantothenoyl-L-cysteine | cytosol | 6.3.2.5 | - | -
isoheptadecanoyl-phosphatidate cytidylyltransferase | CTP + 1,2-diisoheptadecanoyl-sn-glycerol 3-phosphate ⇌ PPi + CDP-1,2-diisoheptadecanoylglycerol | cytosol | 2.7.7.41 | - | -
isoheptadecanoyl-CDPdiacylglycerol-serine O-phosphatidyltransferase | L-Serine + CDP-1,2-diisoheptadecanoylglycerol → CMP + H+ + Diisoheptadecanoylphosphatidylserine | cytosol | 2.7.8.8 | - | -
anteisoheptadecanoyl-phosphatidate cytidylyltransferase | CTP + 1,2-dianteisoheptadecanoyl-sn-glycerol 3-phosphate ⇌ PPi + CDP-1,2-dianteisoheptadecanoylglycerol | cytosol | 2.7.7.41 | - | -
anteisoheptadecanoyl-CDPdiacylglycerol-serine O-phosphatidyltransferase | L-Serine + CDP-1,2-dianteisoheptadecanoylglycerol → CMP + H+ + Dianteisoheptadecanoylphosphatidylserine | cytosol | 2.7.8.8 | - | -
isotetradecanoyl-phosphatidate cytidylyltransferase | CTP + 1,2-diisotetradecanoyl-sn-glycerol 3-phosphate ⇌ PPi + CDP-1,2-diisotetradecanoylglycerol | cytosol | 2.7.7.41 | - | -
isotetradecanoyl-CDPdiacylglycerol-serine O-phosphatidyltransferase | L-Serine + CDP-1,2-diisotetradecanoylglycerol → CMP + H+ + Diisotetradecanoylphosphatidylserine | cytosol | 2.7.8.8 | - | -
isopentadecanoyl-phosphatidate cytidylyltransferase | CTP + 1,2-diisopentadecanoyl-sn-glycerol 3-phosphate ⇌ PPi + CDP-1,2-diisopentadecanoylglycerol | cytosol | 2.7.7.41 | - | -
isopentadecanoyl-CDPdiacylglycerol-serine O-phosphatidyltransferase | L-Serine + CDP-1,2-diisopentadecanoylglycerol → CMP + H+ + Diisopentadecanoylphosphatidylserine | cytosol | 2.7.8.8 | - | -
anteisopentadecanoyl-phosphatidate cytidylyltransferase | CTP + 1,2-dianteisopentadecanoyl-sn-glycerol 3-phosphate ⇌ PPi + CDP-1,2-dianteisopentadecanoylglycerol | cytosol | 2.7.7.41 | - | -
anteisopentadecanoyl-CDPdiacylglycerol-serine O-phosphatidyltransferase | L-Serine + CDP-1,2-dianteisopentadecanoylglycerol → CMP + H+ + Dianteisopentadecanoylphosphatidylserine | cytosol | 2.7.8.8 | - | -
isohexadecanoyl-phosphatidate cytidylyltransferase | CTP + 1,2-diisohexadecanoyl-sn-glycerol 3-phosphate ⇌ PPi + CDP-1,2-diisohexadecanoylglycerol | cytosol | 2.7.7.41 | - | -
isohexadecanoyl-CDPdiacylglycerol-serine O-phosphatidyltransferase | L-Serine + CDP-1,2-diisohexadecanoylglycerol → CMP + H+ + Diisohexadecanoylphosphatidylserine | cytosol | 2.7.8.8 | - | -
(S)-2-Aceto-2-hydroxybutanoate pyruvate-lyase (carboxylating) | 2-Oxobutyrate + 2-Hydroxyethyl-ThPP → TPP + 2-Aceto-2-hydroxybutanoate | cytosol | 2.2.1.6 | - | -
D-xylulose-5-phosphate:thiamin diphosphate | TPP + D-Xylulose5-phosphate ⇌ Glyceraldehyde3-phosphate + 2-(1,2-Dihydroxyethyl)-TPP | cytosol | 2.2.1.1, 2.2.1.3 | - | -
D-Sedoheptulose-7-phosphate:thiamin diphosphate | TPP + Sedoheptulose7-phosphate ⇌ ribose-5-phosphate + 2-(1,2-Dihydroxyethyl)-TPP | cytosol | 2.2.1.1 | - | -
proline oxidase | L-Proline + Ubiquinone-8 → H+ + 1-Pyrroline-5-carboxylate + Ubiquinol-8 | cytosol | 1.5.1.2 | - | -
Taurodeoxycholate amidohydrolase | H2O + Taurodeoxycholate ⇌ Taurine + Deoxycholate | cytosol | 3.5.1.24 | - | -
ATP:D-fructose 6-phosphotransferase | ATP + D-Fructose → ADP + D-fructose-6-phosphate | cytosol | 2.7.1.1, 2.7.1.4 | - | -
Pyrophosphate:D-fructose-6-phosphate 1-phosphotransferase | PPi + D-fructose-6-phosphate → Phosphate + H+ + D-fructose-1,6-bisphosphate | cytosol | 2.7.1.90 | - | -
D-Glucose-6-phosphate ketol-isomerase | D-glucose-6-phosphate ⇌ D-fructose-6-phosphate | cytosol | 5.3.1.9 | - | -
D-Mannose-6-phosphate ketol-isomerase | D-mannose-6-phosphate ⇌ D-fructose-6-phosphate | cytosol | 5.3.1.8 | - | -
1L-myo-Inositol-1-phosphate lyase (isomerizing) | Inositol 1-phosphate ⇌ D-glucose-6-phosphate | cytosol | 5.5.1.4 | - | -
Glycerophosphodiester glycerophosphohydrolase | H2O + Glycerophosphodiester → Alcohol + Glycerol-3-phosphate | cytosol | 3.1.4.46 | - | -
thiol-containing-reductant:hydroperoxide oxidoreductase | H2O + Alcohol + R-S-S-R → 2 RSH + ROOH | cytosol | 1.11.1.15 | - | -
thiol-containing-reductant:hydroperoxide oxidoreductase | 2 RSH + ROOH ⇌ H2O + ROH + R-S-S-R | cytosol | 1.11.1.15 | - | -
Glycerone phosphate phosphohydrolase (alkaline optimum) | H2O + Glycerone-phosphate → Phosphate + H+ + Glycerone | cytosol | 3.1.3.1 | - | -
Dethiobiotin:sulfur sulfurtransferase | 2 S + Dethiobiotin → BIOT + H2S | cytosol | 2.8.1.6 | - | -
Biotin:apo-[acetyl-CoA:carbondioxide ligase (ADP-forming)] ligase | ATP + H+ + BIOT + Apo-[acetyl-CoA carboxylase] → PPi + AMP + Holo-[acetyl-CoA carboxylase] | cytosol | 6.3.4.15 | - | -
sn-Glycero-3-phospho-1-inositol glycerophosphohydrolase | H2O + sn-glycero-3-Phospho-1-inositol → Glycerol-3-phosphate + L-Inositol | cytosol | 3.1.4.44, 3.1.4.46 | - | -
5-Methyltetrahyfrofolate:(acceptor) oxidoreductase | 5-10-Methylenetetrahydrofolate + FADH2 ⇌ FAD + 5-Methyltetrahydrofolate | cytosol | 1.5.1.20, 1.7.99.5 | - | -
S-(5-deoxy-D-ribos-5-yl)-L-homocysteine homocysteine-lyase | H2O + S-Ribosylhomocysteine → D-Ribose + Homocysteine | cytosol | 4.4.1.21 | - | -
Lactose 6-phosphate galactohydrolase | H2O + Lactose-6-phosphate → Phosphate + H+ + LACT | cytosol | 3.2.1.23 | - | -
Lactose galactohydrolase | H2O + LACT → D-Glucose + Galactose | cytosol | 3.2.1.108, 3.2.1.23 | - | -
Amylomaltase (maltohexaose) | Maltose + Maltohexaose ⇌ D-Glucose + Maltoheptaose | cytosol | 2.4.1.25 | - | -
Glucokinase | ATP + D-Glucose → ADP + beta-D-Glucose 6-phosphate | cytosol | 2.7.1.2 | - | -
beta-glucosidase (methyl-alpha-D-glucoside) | H2O + alpha-Methyl-D-glucoside ⇌ D-Glucose + Methanol | cytosol | 3.2.1.21 | - | -
beta-glucosidase | H2O + beta-Methylglucoside ⇌ D-Glucose + Methanol | cytosol | 3.2.1.21 | - | -
Hydorogen-peroxide:hydrogen-peroxide oxidoreductase | H2O2 + Methanol → 2 H2O + Formaldehyde | cytosol | 1.11.1.6, 1.11.1.7 | - | -
Protein-L-glutamate-O4-methyl-ester acylhydrolase | H2O + Protein glutamate methyl ester ⇌ H+ + Methanol + Protein glutamate | cytosol | 3.1.1.61 | - | -
S-Adenosyl-L-methionine:protein-L-glutamate O-methyltransferase | S-Adenosyl-L-methionine + Protein glutamate → S-Adenosyl-homocysteine + Protein glutamate methyl ester | cytosol | 2.1.1.80 | - | -
Dihydrolipoamide:NAD+ oxidoreductase | NAD + Dihydrolipoamide ⇌ NADH + H+ + Lipoamide | cytosol | 1.8.1.4 | - | -
Isomaltose 6-alpha-D-glucanohydrolase | H2O + Brachiose → 2 D-Glucose | cytosol | 3.2.1.10 | - | -
Pyrimidine-5'-nucleotide phosphoribo(deoxyribo)hydrolase | H2O + Pyrimidine 5'-nucleotide → 3 H+ + ribose-5-phosphate + Pyrimidine | cytosol | 3.2.2.10 | - | -
Purine nucleoside:orthophosphate ribosyltransferase | Phosphate + H+ + Nebularine ⇌ Purine + Ribose 1-phosphate | cytosol | 2.4.2.1 | - | -
Shikimate:NADP+ 5-oxidoreductase | NADPH + H+ + 5-Dehydroshikimate → NADP + Shikimate | cytosol | 1.1.1.25 | - | -
5alpha-cholestan-3-one:NADP+ delta7-oxidoreductase | NADPH + H+ + Cholestenone → NADP + 5alpha-Cholestan-3-one | cytosol | 1.3.1.22 | - | -
Hydorogen-peroxide:hydrogen-peroxide oxidoreductase | 3 O2 + 2 3-Hydroxyanthranilate → 3 H2O2 + Cinnavalininate | cytosol | 1.11.1.6 | - | -
D-O-Phosphoserine phosphohydrolase | H2O + D-O-Phosphoserine → Phosphate + H+ + D-Serine | cytosol | 3.1.3.3 | - | -
dTDPglucose 4-epimerase | dTDPglucose ⇌ dTDP-galactose | cytosol | 5.1.3.2 | - | -
2-Acetolactate methylmutase | 2-Oxo-3-hydroxyisovalerate → ALCTT | cytosol | 5.4.99.3, 1.1.1.86 | - | -
3'-Ribonucleotide phosphohydrolase | H2O + 3'-Ribonucleotide → Phosphate + H+ + Ribonucleoside | cytosol | 3.1.3.6 | - | -
Nucleoside-2',3'-cyclic-phosphate 3'-nucleotidohydrolase | H2O + 2',3'-Cyclic nucleotide → Nucleoside 3'-phosphate | cytosol | 3.1.4.16 | - | -
Galactosylglycerol galactohydrolase | H2O + Galactosylglycerol → Glycerol + Galactose | cytosol | 3.2.1.23 | - | -
N-Acetylmuramoyl-Ala amidohydrolase | H2O + N-Acetylmuramoyl-Ala ⇌ L-Alanine + N-Acetyl-D-muramoate | cytosol | 3.5.1.28 | - | -
N-Acetylmuramoyl-Ala amidohydrolase | H2O + N-Acetylmuramoyl-Ala ⇌ L-Alanine + N-Acetylmuramate | cytosol | 3.5.1.28 | - | -
O-Succinylbenzoyl-CoA 1,4-dihydroxy-2-naphthoate-lyase | Succinylbenzoyl-CoA → CoA + 1-4-Dihydroxy-2-naphthoate | cytosol | 4.1.3.36 | - | -
Trihexosylceramide N-acetylhexosaminohydrolase | H2O + Globoside → N-Acetyl-D-chondrosamine + Trihexosylceramide | cytosol | 3.2.1.52 | - | -
3-Phospho-D-erythronate hydro-lyase | 3-Phospho-D-erythronate ⇌ H2O + Phosphoenol-4-deoxy-3-tetrulosonate | cytosol | 4.2.1.11 | - | -
(S)-4-Amino-5-oxopentanoate:NADP+ 5-oxidoreductase | NADP + Phosphate + L-Glutamate1-semialdehyde ⇌ NADPH + L-Glutamyl 1-phosphate | cytosol | 1.2.1.41 | - | -
UDPgalactose:beta-D-galactosyl-1,4-N-acetyl-D-glucosamine | UDP-galactose + N-Acetyllactosamine ⇌ UDP + alpha-D-Galactosyl-1,3-beta-D-galactosyl-1,4-N-acetyl-D-glucosamine | cytosol | 2.4.1.87 | - | -
UDPgalactose:beta-D-galactosyl-beta-1,4-N-acetyl-D-glucosaminyl- | UDP-galactose + beta-D-Galactosyl-beta-1,4-N-acetyl-D-glucosaminylglycopeptide ⇌ UDP + alpha-D-Galactosyl-1,3-D-galactosylbeta-1,4-N-acetyglucosaminyl- glycopeptide | cytosol | 2.4.1.87 | - | -
ATP:L-methione S-adenosyltransferase | H2O + ATP + Selenomethionine ⇌ Phosphate + PPi + Se-Adenosylselenomethionine | cytosol | 2.5.1.6 | - | -
rxn03282 | NAD + 5beta-Cholestane-3alpha,7alpha,26-triol ⇌ NADH + H+ + 3alpha,7alpha-Dihydroxy-5beta-cholestan-26-al | cytosol | 1.1.1.1 | - | -
UDP-N-acetylglucosamine-N-acetylmuramyl-(pentapeptide)pyrophosphoryl-undecaprenol N-acetylglucosamine transferase | UDP-N-acetylglucosamine + N-acetylmuramoyl-L-alanyl-D-glutamyl-L-lysyl-D-alanyl-D-alanine-diphosphoundecaprenol ⇌ UDP + Undecaprenyl-diphospho-N-acetylmuramoyl-(N-acetylglucosamine)-L-alanyl-D-glutamyl-L-lysyl-D-alanyl-D-alanine | cytosol | 2.4.1.227 | - | -
Undecaprenyl-diphospho-N-acetylmuramoyl-(N-acetylglucosamine)- | ATP + NH3 + Undecaprenyl-diphospho-N-acetylmuramoyl-(N-acetylglucosamine)-L-alanyl-D-glutamyl-L-lysyl-D-alanyl-D-alanine → ADP + Phosphate + H+ + Undecaprenyl-diphospho-N-acetylmuramoyl-(N-acetylglucosamine)-L-alanyl-D-glutaminyl-L-lysyl-D-alanyl-D-alanine | cytosol | 6.3.1.2 | - | -
Undecaprenyl-diphospho-N-acetylmuramoyl-(N-acetylglucosamine)- | ATP + NH3 + Undecaprenyl-diphospho-N-acetylmuramoyl--N-acetylglucosamine-L-ala-D-glu-meso-2-6-diaminopimeloyl-D-ala-D-ala → ADP + Phosphate + H+ + Undecaprenyl-diphospho-N-acetylmuramoyl-(N-acetylglucosamine)-L-alanyl-D-glutaminyl-meso-2,6-diaminopimeloyl-D-alanyl-D-alanine | cytosol | 6.3.1.2 | - | -
Gal-beta1->3GalNAc-beta1->4Gal-beta1->4Glc-beta1->1'Cer | H2O + GA1 → Galactose + GA2 | cytosol | 3.2.1.23 | - | -
beta-D-Galactosyl-1,4-beta-D-glucosylceramide | H2O + GA2 → N-Acetyl-D-chondrosamine + LacCer | cytosol | 3.2.1.52 | - | -
Acylneuraminyl hydrolase | H2O + GQ1 → Neu5Ac + GT1b | cytosol | 3.2.1.18 | - | -
rxn03467 | H2O + GT1b → Neu5Ac + GD1b | cytosol | 3.2.1.18 | - | -
rxn03548 | trans-3-Chloro-2-propene-1-ol → 2 H+ + 3-Chloroallyl aldehyde | cytosol | 1.1.1.1 | - | -
rxn03549 | cis-3-Chloro-2-propene-1-ol → 2 H+ + 3-Chloroallyl aldehyde | cytosol | 1.1.1.1 | - | -
rxn04286 | dTDP-4-oxo-6-deoxy-D-glucose ⇌ dTDP-3-oxo-6-deoxy-D-glucose | cytosol | - | - | -
rxn04866 | NADPH + H+ + GDP-4-keto-6-L-deoxygalactose → NADP + GDP-L-fucose | cytosol | 1.1.1.271 | - | -
GDP-L-fucose:beta-D-galactosyl-R 2-fucosyltransferase | GDP-L-fucose + beta-D-Galactosyl-R ⇌ GDP + alpha-L-Fucosyl-1,2-beta-D-galactosyl-R | cytosol | 2.4.1.69 | - | -
CoA:NADP+ oxidoreductase | NADPH + H+ + CoA-disulfide → NADP + 2 CoA | cytosol | 1.8.1.14 | - | -
di-trans,poly-cis-decaprenyl-diphosphate:isopentenyl-diphosphate | Isopentenyldiphosphate + all trans Decaprenyl diphosphate → PPi + Bactoprenyl diphosphate | cytosol | 2.5.1.31 | - | -
murein polymerizing transglycosylase 2 (three linked units) | Undecaprenyl-diphospho-N-acetylmuramoyl--N-acetylglucosamine-L-ala-D-glu-meso-2-6-diaminopimeloyl-D-ala-D-ala + two linked disacharide pentapeptide murein units (uncrosslinked, middle of chain) ⇌ Bactoprenyl diphosphate + three linked disacharide pentapeptide murein units (uncrosslinked, middle of chain) | cytosol | - | - | -
murein crosslinking transpeptidase 1A:(A2pm->D-ala) (periplasm) | three linked disacharide pentapeptide murein units (uncrosslinked, middle of chain) ⇌ 2 D-Alanine + three disacharide linked murein units (pentapeptide crosslinked tetrapeptide (A2pm->D-ala) tetrapeptide corsslinked tetrapeptide (A2pm->D-ala)) (middle of chain) | cytosol | - | - | -
murein D,D-carboxypeptidase (murein5px4p) (periplasm) | H2O + two disacharide linked murein units, pentapeptide crosslinked tetrapeptide (A2pm->D-ala) (middle of chain) ⇌ D-Alanine + two disacharide linked murein units, tetrapeptide corsslinked tetrapeptide (A2pm->D-ala) (middle of chain) | cytosol | 3.4.16.4 | - | -
murein D,D-carboxypeptidase (murein5px4px4p) (periplasm) | H2O + three disacharide linked murein units (pentapeptide crosslinked tetrapeptide (A2pm->D-ala) tetrapeptide corsslinked tetrapeptide (A2pm->D-ala)) (middle of chain) ⇌ D-Alanine + three disacharide linked murein units (tetrapeptide crosslinked tetrapeptide (A2pm->D-ala) & tetrapeptide corsslinked tetrapeptide (A2pm->D-ala)) (middle of chain) | cytosol | 3.4.16.4 | - | -
murein D,D-carboxypeptidase (murein5p5p) (periplasm) | H2O + two linked disacharide pentapeptide murein units (uncrosslinked, middle of chain) ⇌ D-Alanine + two linked disacharide pentapeptide and tetrapeptide murein units (uncrosslinked, middle of chain) | cytosol | 3.4.16.4 | - | -
murein D,D-carboxypeptidase (murein5p4p) (periplasm) | H2O + two linked disacharide pentapeptide and tetrapeptide murein units (uncrosslinked, middle of chain) ⇌ D-Alanine + two linked disacharide tetrapeptide murein units (uncrosslinked, middle of chain) | cytosol | 3.4.16.4 | - | -
murein D,D-carboxypeptidase (murein5p3p) (periplasm) | H2O + two linked disacharide pentapeptide and tripeptide murein units (uncrosslinked, middle of chain) ⇌ D-Alanine + two linked disacharide tetrapeptide and tripeptide murein units (uncrosslinked, middle of chain) | cytosol | 3.4.16.4 | - | -
murein L,D-carboxypeptidase (murein4p4p) (periplasm) | H2O + two linked disacharide tetrapeptide murein units (uncrosslinked, middle of chain) ⇌ D-Alanine + two linked disacharide tetrapeptide and tripeptide murein units (uncrosslinked, middle of chain) | cytosol | 3.4.17.13 | - | -
murein L,D-carboxypeptidase (murein4p3p) (periplasm) | H2O + two linked disacharide tetrapeptide and tripeptide murein units (uncrosslinked, middle of chain) ⇌ D-Alanine + two linked disacharide tripeptide murein units (uncrosslinked, middle of chain) | cytosol | 3.4.17.13 | - | -